67829.4 (emmamglass/ProbioticsAndWomensHealth): Propanoate metabolism
Organism: Citrobacter murliniae
18 reactions and 35 genes.
The model file names no subsystems; reactions are grouped by the subsystem or pathway that their identifiers have in BiGG, VMH, KEGG or MetaCyc, so a group may be only a fragment of its pathway.
Gene identifiers with a prefix, such as hyb:Q5W_03760, appear to be sequence matches in KEGG and can belong to other species.

1. ATP:propanoate adenyltransferase (rxn35418_c), EC 6.2.1.1, 6.2.1.17
   Propionate + ATP -> Propionyladenylate + PPi  (cytosol)
   Genes: hyb:Q5W_03760 or cwe:CO701_20250 or lok:Loa_02491 or tts:Ththe16_1264 or cpot:FOB25_06120

2. Propionyladenylate:Coa Propionyltransferase (rxn35424_c), EC 6.2.1.1, 6.2.1.17
   CoA + Propionyladenylate <-> AMP + H+ + Propionyl-CoA  (cytosol)
   Genes: hyb:Q5W_03760 or cwe:CO701_20250 or lok:Loa_02491 or tts:Ththe16_1264 or cpot:FOB25_06120

3. PTAALT-RXN (rxn28107_c), EC 2.3.1.-, 2.3.1.222, 2.3.1.8
   Phosphate + Propionyl-CoA <-> CoA + Propionyl phosphate  (cytosol)
   Genes: rtg:NCTC13098_06494 or cif:AL515_15930 or cpar:CUC49_05390

4. ATP:propanoate phosphotransferase (rxn28091_c), EC 2.7.2.1, 2.7.2.15
   ATP + Propionate <-> Propionyl phosphate + ADP  (cytosol)
   Genes: cama:F384_12255 or cyo:CD187_09130 or cyo:CD187_02965

5. Propanoyl-Coa:Oxaloacetate C-Propanoyltransferase (rxn32739_c), EC 2.3.3.5, 4.1.3.31
   H2O + Oxaloacetate + Propionyl-CoA -> 2-Methylcitrate + CoA + H+  (cytosol)
   Genes: cfd:CFNIH1_11730

6. 2-Hydroxybutane-1,2,3-tricarboxylate hydro-lyase (rxn33492_c), EC 4.2.1.79
   2-Methylcitrate <-> H2O + cis-2-Methylaconitate  (cytosol)
   Genes: cyo:CD187_18665

7. 2-Methylisocitrate Dehydratase (rxn33789_c), EC 4.2.1.99
   cis-2-Methylaconitate + H2O <-> Methylisocitrate  (cytosol)
   Genes: cpot:FOB25_07025

8. (2S,3R)-3-Hydroxybutane-1,2,3-tricarboxylate pyruvate-lyase (rxn31866_c), EC 4.1.3.30
   Methylisocitrate <-> Pyruvate + Succinate  (cytosol)
   Genes: cfd:CFNIH1_11725

9. 2-Oxobutanoate formate lyase (rxn35425_c), EC 2.3.1.-, 2.3.1.54
   CoA + 2-Oxobutyrate <-> Formate + Propionyl-CoA  (cytosol)
   Genes: cfq:C2U38_22490 or cfq:C2U38_08620 or vow:A9237_03355 or cpot:FOB25_03545 or ebc:C2U52_07455

10. Propanoate:CoA ligase (ADP-forming) (rxn00669_c), EC 6.2.1.13
   Propionate + ATP + CoA <-> ADP + Phosphate + Propionyl-CoA  (cytosol)
   Genes: tag:Tagg_0726

11. Glycerone-Phosphate Phosphate-Lyase (Methylglyoxal-Forming) (rxn00748_c), EC 4.2.3.3
   Glycerone-phosphate -> Phosphate + 2-Oxopropanal  (cytosol)
   Genes: cif:AL515_09280

12. R02528 (rxn26078_c), EC 1.1.1.-
   NADPH + H+ + 2-Oxopropanal <-> Acetol + NADP  (cytosol)
   Genes: cpar:CUC49_15605

13. Propane-1,2-Diol Hydro-Lyase (rxn15325_c), EC 4.2.1.28
   (2S)-propane-1,2-diol -> H2O + Propanal  (cytosol)
   Genes: cwe:CO701_08020 or cwe:CO701_08030 or cbra:A6J81_01110

14. Propane-1,3-diol:NAD+ 1-oxidoreductase (rxn01710_c), EC 1.1.1.1, 1.1.1.202
   Propanal + NADH + H+ <-> Optal + NAD  (cytosol)
   Genes: cif:AL515_20250 or cyo:CD187_09155 or yel:LC20_02023

15. (S)-Methylmalonyl-Coa Carboxy-Lyase (Propanoyl-Coa-Forming) (rxn00672_c), EC 4.1.1.41, 4.1.1.94, 7.2.4.3
   D-methylmalonyl-CoA + H+ -> CO2 + Propionyl-CoA  (cytosol)
   Genes: cfd:CFNIH1_01575

16. Propane-1,2-diol:NAD+ oxidoreductase (rxn01615_c), EC 1.1.1.77
   1,2-Propanediol + NAD <-> NADH + H+ + L-Lactaldehyde  (cytosol)
   Genes: cbra:A6J81_22075

17. Acetoacetyl-CoA:acetate CoA-transferase (rxn00990_c), EC 2.8.3.-, 2.8.3.8
   Acetate + Acetoacetyl-CoA <-> Acetyl-CoA + Acetoacetate  (cytosol)
   Genes: cfd:CFNIH1_22730 or cwe:CO701_06715 or cyo:CD187_13345

18. 2-Hydroxybutyrate:NAD+ oxidoreductase (rxn00741_c), EC 1.1.1.27
   2-Hydroxybutyrate + NAD <-> NADH + H+ + 2-Oxobutyrate  (cytosol)
   Genes: bpe:BP0379

Genes: cif:AL515_20250, cyo:CD187_09155, yel:LC20_02023, hyb:Q5W_03760, cwe:CO701_20250, lok:Loa_02491, tts:Ththe16_1264, cpot:FOB25_06120, cif:AL515_09280, cama:F384_12255, cyo:CD187_09130, cyo:CD187_02965, cpot:FOB25_07025, cpar:CUC49_15605, cwe:CO701_08020, cwe:CO701_08030, cbra:A6J81_01110, cfd:CFNIH1_01575, cbra:A6J81_22075, rtg:NCTC13098_06494, cif:AL515_15930, cpar:CUC49_05390, cfd:CFNIH1_22730, cwe:CO701_06715, cyo:CD187_13345, cfd:CFNIH1_11730, cfq:C2U38_22490, cfq:C2U38_08620, vow:A9237_03355, cpot:FOB25_03545, ebc:C2U52_07455, cfd:CFNIH1_11725, tag:Tagg_0726, bpe:BP0379, cyo:CD187_18665